Organism: Comamonas antarctica. Proteins placed by automatic annotation (unreviewed entries).

Sub-pathway: lipid IV(A) from (3R)-3-hydroxytetradecanoyl-[acyl-carrier-protein] and UDP-N-acetyl-alpha-D-glucosamine
Step 1 of 6: acyl-[acyl-carrier-protein]--UDP-N-acetylglucosamine O-acyltransferase (EC 2.3.1.129). Genes: lpxA (HUK68_13070, A0A6N1X4B9)
  a (3R)-hydroxyacyl-[ACP] + UDP-N-acetyl-alpha-D-glucosamine = a UDP-3-O-[(3R)-3-hydroxyacyl]-N-acetyl-alpha-D-glucosamine + holo-[ACP] [RHEA:67812]
Step 2 of 6: UDP-3-O-acyl-N-acetylglucosamine deacetylase (EC 3.5.1.108). Genes: lpxC (HUK68_02340, A0A6N1X1E3)
  a UDP-3-O-[(3R)-3-hydroxyacyl]-N-acetyl-alpha-D-glucosamine + H2O = a UDP-3-O-[(3R)-3-hydroxyacyl]-alpha-D-glucosamine + acetate [RHEA:67816]
Step 4 of 6: UDP-2,3-diacylglucosamine diphosphatase (EC 3.6.1.54). Genes: lpxH (HUK68_06305, A0A6N1X2L4)
  UDP-2-N,3-O-bis[(3R)-3-hydroxytetradecanoyl]-alpha-D-glucosamine + H2O = 2-N,3-O-bis[(3R)-3-hydroxytetradecanoyl]-alpha-D-glucosaminyl 1-phosphate + UMP + 2 H(+) [RHEA:25213]
Step 6 of 6: tetraacyldisaccharide 4'-kinase (EC 2.7.1.130). Genes: lpxK (HUK68_08610, A0A6N1X3U3)
  a lipid A disaccharide + ATP = a lipid IVA + ADP + H(+) [RHEA:67840]

Pathway: lipid IV(A) biosynthesis (glycolipid biosynthesis) in Comamonas antarctica.
